UMP biosynthesis via salvage pathway in Anaerostipes caccae L1-92

Class: Pyrimidine metabolism. Proteins placed by automatic annotation (unreviewed entries).

Sub-pathway: UMP from uracil
Step 1 of 1: uracil phosphoribosyltransferase (EC 2.4.2.9). Genes: upp (ANACAC_00066, B0M939)
  UMP + diphosphate = 5-phospho-alpha-D-ribose 1-diphosphate + uracil [RHEA:13017]
